MapMan bin: Protein biosynthesis > ribosome biogenesis > large ribosomal subunit (LSU) > LSU proteome > component RPP2
Species: Avicennia marina
Database: MapMan bin assignment (PLAZA 5.0)
Identifier: 17.1.2.1.47
Parent bin: Protein biosynthesis > ribosome biogenesis > large ribosomal subunit (LSU) > LSU proteome

Genes assigned to this bin (3):
- MSTRG.18742
- MSTRG.12363
- MSTRG.17715
